Organism: Halostagnicola larsenii XH-48, genome GCF_000517625.1 (Euryarchaeota); 11 of 14 orthologous groups of one pathway present.

- ArlA, Archaellin (archaeal flagellin) ArlA/FlaB (COG1681): HALLA_RS11930 (WP_049953566.1, 306 aa), HALLA_RS12515 (WP_049953671.1, 184 aa), HALLA_RS12520 (WP_049953672.1, 307 aa), HALLA_RS12525 (WP_049953673.1, 308 aa), HALLA_RS21640 (WP_277921478.1, 153 aa)
- ArlJ, Archaellum membrane component ArlJ/FlaJ (COG1955): HALLA_RS04350 (WP_049952249.1, 685 aa), HALLA_RS12495 (WP_049953667.1, 573 aa)
- ArlH, Archaellum ATP-binding component ArlH/FlaH (COG2874): HALLA_RS12475 (WP_049953663.1, 252 aa)
- ArlD, Archaellum component ArlD/ArlE/FlaD/FlaE (COG3351): HALLA_RS12480 (WP_049953664.1, 938 aa), HALLA_RS12500 (WP_049953668.1, 362 aa)
- ArlC, Archaellum component ArlC/FlaC (COG3352): HALLA_RS12480 (WP_049953664.1, 938 aa)
- ArlF, Archaellum component ArlF, ArlF/FlaF/FlaG flagellin family (COG3353): HALLA_RS12510 (WP_049953670.1, 175 aa)
- ArlG, Archaellum component ArlG, ArlG/FlaF/FlaG flagellin family (COG3354): HALLA_RS12505 (WP_049953669.1, 166 aa)
- AbfR1, Transcriptional regulator of archaellar biosynthesis/biofilm formation AfbR (COG3355): HALLA_RS07775 (WP_049952817.1, 214 aa), HALLA_RS12935 (WP_049953745.1, 125 aa), HALLA_RS13620 (WP_049953871.1, 125 aa), HALLA_RS16895 (WP_049954681.1, 129 aa), HALLA_RS18385 (WP_049954966.1, 123 aa), HALLA_RS18975 (WP_049955073.1, 133 aa)
- ArnR, Transcriptional regulator of archaellar expression ArnR (COG4742): HALLA_RS01035 (WP_049951652.1, 100 aa), HALLA_RS01975 (WP_049951812.1, 124 aa), HALLA_RS10825 (WP_049953359.1, 265 aa), HALLA_RS10940 (WP_049953385.1, 263 aa), HALLA_RS17295 (WP_049954751.1, 267 aa), HALLA_RS18585 (WP_049955001.1, 251 aa), HALLA_RS18870 (WP_049955053.1, 269 aa)
- CheF, Archaeal chemotaxis protein CheF (COG2469): HALLA_RS12445 (WP_049953658.1, 293 aa), HALLA_RS12565 (WP_049953680.1, 287 aa)
- TbsP, Regulator of haloarchaeal motility, adhesion and cell morphology (COG6084): HALLA_RS05860 (WP_049952509.1, 272 aa)
Not found in this genome: ArlK (COG6082), ArlX (COG6090), EarA (COG3373)

Pathway or system: Archaella.
